# Photosynthesis > calvin cycle > ribulose-1,5-bisphosphat carboxylase/oxygenase (RuBisCo) activity > RuBisCo heterodimer > small subunit

Organism: Olea europaea
Source: MapMan bin assignment (PLAZA 5.0)

Genes assigned to this bin (2):
- Oeu058030.1
- Oeu031819.1

Identifier: 1.2.1.1.2
Parent bin: Photosynthesis > calvin cycle > ribulose-1,5-bisphosphat carboxylase/oxygenase (RuBisCo) activity > RuBisCo heterodimer
